Organism: Blastococcus saxobsidens DD2. Proteins placed by automatic annotation (unreviewed entries).

Member: hercynylcysteine S-oxide lyase (EC 4.4.1.36). Genes: egtE (BLASA_0175, H6RKD3)
  S-(hercyn-2-yl)-L-cysteine S-oxide + AH2 + H(+) = ergothioneine + pyruvate + A + NH4(+) [RHEA:42688]

Pathway: ergothioneine biosynthesis (amino-acid biosynthesis) in Blastococcus saxobsidens DD2.
